2838470.7 (emmamglass/ProbioticsAndWomensHealth): Biosynthesis of ansamycins
Organism: Candidatus Bacteroides intestinigallinarum
3 reactions and 4 genes.
The model file names no subsystems; reactions are grouped by the subsystem or pathway that their identifiers have in BiGG, VMH, KEGG or MetaCyc, so a group may be only a fragment of its pathway.
The model names genes by KEGG entries, such as psyt:DSAG12_02499. These are probably homologs, not this organism's own genes.

- AminoDHS -> AHBA + H2O + H+ in the cytosol. rxn04448 (EC 4.2.1.144), encoded by psyt:DSAG12_02499.
- Aminofructose 6-phosphate + ribose-5-phosphate <-> Iminoerythrose 4-phosphate + Sedoheptulose7-phosphate in the cytosol. 1-deoxy-1-imino-D-erythrose 4-phosphate synthase (EC 2.2.1.1), encoded by apv:Apar_0129 or boa:Bovatus_00204.
- Isobutyryl-CoA + N-desmethyl-4,5-desepoxy-maytansinol <-> N-demethyl--4,5-desepoxy-ansamitocin P-3 + CoA in the cytosol. R09854, encoded by apre:CNX65_16235.

Genes: psyt:DSAG12_02499, apv:Apar_0129, boa:Bovatus_00204, apre:CNX65_16235